Organism: Zoogloea dura. Proteins placed by automatic annotation (unreviewed entries).

Other members. Genes: HHL15_16770 (A0A848G7Y6), HHL15_22530 (A0A848GBN2), mauD (HHL15_16775, A0A848GD56), mauD (HHL15_22525, A0A848GGE8)

Pathway: methylamine degradation (one-carbon metabolism) in Zoogloea dura.
